EMBL GEMs Lactobacillus senioris DSM 24302 JCM 17472: Glycine and Serine Metabolism
Organism: Lactobacillus senioris DSM 24302 JCM 17472
3 reactions and 1 gene.
The model file names no subsystems; reactions are grouped by the subsystem or pathway that their identifiers have in BiGG, VMH, KEGG or MetaCyc, so a group may be only a fragment of its pathway.

reaction | equation | compartment | EC | gene rule | PMID
D-serine dehydrogenase | Nicotinamide adenine dinucleotide phosphate + D-Serine <=> 2-Aminomalonate semialdehyde + H+ + Nicotinamide adenine dinucleotide phosphate - reduced | cytosol | - | WP_054669995.1 | -
L-serine dehydrogenase | Nicotinamide adenine dinucleotide phosphate + L-Serine <=> 2-Aminomalonate semialdehyde + H+ + Nicotinamide adenine dinucleotide phosphate - reduced | cytosol | 1.1.1.276 | WP_054669995.1 | -
Glycerate kinase | ATP + (R)-Glycerate => D-Glycerate 2-phosphate + ADP + H+ | cytosol | 2.7.1.31 | - | -